Starch and sucrose metabolism in Dyadobacter tibetensis Y620 1
Subsystem of EMBL GEMs Dyadobacter tibetensis Y620 1, a genome-scale metabolic model of Dyadobacter tibetensis Y620 1. It holds 3 reactions and 3 genes.
The model file names no subsystems; reactions are grouped by the subsystem or pathway that their identifiers have in BiGG, VMH, KEGG or MetaCyc, so a group may be only a fragment of its pathway.

- H2O + Maltose => 2 D-Glucose in the cytosol. Alpha glucosidase (EC 3.2.1.20), encoded by WP_025762323.1.
- Maltose + Phosphate => D-Glucose + Beta D Glucose 1 phosphate in the cytosol. Maltose phosphorylase (EC 2.4.1.8), encoded by WP_025763949.1.
- H2O + Trehalose => 2 D-Glucose in the extracellular space. Alpha,alpha-trehalase (EC 3.2.1.28), encoded by WP_044199364.1.

Genes: WP_025762323.1, WP_025763949.1, WP_044199364.1